Biotin biosynthesis in Mucisphaera calidilacus

Class: Cofactor biosynthesis. Proteins placed by automatic annotation (unreviewed entries).

Sub-pathway: 7,8-diaminononanoate from 8-amino-7-oxononanoate (SAM route)
Step 1 of 1: adenosylmethionine--8-amino-7-oxononanoate transaminase (EC 2.6.1.62). Genes: bioA (Pan265_28610, A0A518C179)
  (8S)-8-amino-7-oxononanoate + S-adenosyl-L-methionine = S-adenosyl-4-methylsulfanyl-2-oxobutanoate + (7R,8S)-7,8-diammoniononanoate [RHEA:16861]

Sub-pathway: biotin from 7,8-diaminononanoate
Step 1 of 2: dethiobiotin synthase (EC 6.3.3.3). Genes: bioD1 (Pan265_23420, A0A518BZS5)
  (7R,8S)-7,8-diammoniononanoate + CO2 + ATP = (4R,5S)-dethiobiotin + ADP + phosphate + 3 H(+) [RHEA:15805]
Step 2 of 2: biotin synthase (EC 2.8.1.6). Genes: bioB (Pan265_18360, A0A518BYC5)
  (4R,5S)-dethiobiotin + (sulfur carrier)-SH + 2 reduced [2Fe-2S]-[ferredoxin] + 2 S-adenosyl-L-methionine = (sulfur carrier)-H + biotin + 2 5'-deoxyadenosine + 2 L-methionine + 2 oxidized [2Fe-2S]-[ferredoxin] [RHEA:22060]
